Pentose phosphate pathway - Fusobacterium hominis
KEGG pathway fho00030
Organism: Fusobacterium hominis (Prokaryotes > Bacteria > Fusobacteriota > Fusobacterium)
Projected from a reference pathway through KEGG orthologs, so not all of it need apply to this organism.
Class: Metabolism > Carbohydrate metabolism

[Pentose phosphate pathway (Pentose phosphate cycle) (module M00004, partly present)]
(1) beta-D-Glucose 6-phosphate => D-Glucono-1,5-lactone 6-phosphate. Reaction R02736 or R10907. No gene is listed for this step.
(2) D-Glucono-1,5-lactone 6-phosphate => 6-Phospho-D-gluconate. Reaction R02035. No gene is listed for this step.
(3) 6-Phospho-D-gluconate => D-Ribulose 5-phosphate. Reaction R01528 or R10221. No gene is listed for this step.
(4) D-Ribulose 5-phosphate <=> D-Xylulose 5-phosphate (R01529, EC 5.1.3.1). Catalysed by ribulose-phosphate 3-epimerase: H9Q81_03860.
(5) From the product of step 3: D-Ribulose 5-phosphate <=> D-Ribose 5-phosphate. D-Ribose 5-phosphate <=> D-Ribulose 5-phosphate (R01056, EC 5.3.1.6). Catalysed by ribose 5-phosphate isomerase B: rpiB (H9Q81_02150).
(6) D-Ribose 5-phosphate + D-Xylulose 5-phosphate <=> Sedoheptulose 7-phosphate + D-Glyceraldehyde 3-phosphate. Sedoheptulose 7-phosphate + D-Glyceraldehyde 3-phosphate <=> D-Ribose 5-phosphate + D-Xylulose 5-phosphate (R01641, EC 2.2.1.1). Catalysed by transketolase: H9Q81_09080, H9Q81_09085.
(7) Sedoheptulose 7-phosphate + D-Glyceraldehyde 3-phosphate <=> D-Erythrose 4-phosphate + D-Fructose 6-phosphate. Reaction R08575. No gene is listed for this step.
(8) D-Erythrose 4-phosphate + D-Xylulose 5-phosphate <=> D-Fructose 6-phosphate + D-Glyceraldehyde 3-phosphate. D-Fructose 6-phosphate + D-Glyceraldehyde 3-phosphate <=> D-Erythrose 4-phosphate + D-Xylulose 5-phosphate (R01067, EC 2.2.1.1). Catalysed by transketolase: H9Q81_09080, H9Q81_09085.
(9) D-Fructose 6-phosphate <=> alpha-D-Glucose 6-phosphate. alpha-D-Glucose 6-phosphate <=> D-Fructose 6-phosphate (R13199, EC 5.3.1.9). Catalysed by glucose-6-phosphate isomerase: H9Q81_07595.
(10) alpha-D-Glucose 6-phosphate <=> beta-D-Glucose 6-phosphate (R02739, EC 5.3.1.9). Catalysed by glucose-6-phosphate isomerase: H9Q81_07595.

[Formaldehyde assimilation, ribulose monophosphate pathway (module M00345, partly present)]
(1) D-Ribulose 5-phosphate + Formaldehyde <=> D-arabino-Hex-3-ulose 6-phosphate. Reaction R05338. No gene is listed for this step.
(2) D-arabino-Hex-3-ulose 6-phosphate <=> D-Fructose 6-phosphate. Reaction R05339. No gene is listed for this step.
(3) D-Fructose 6-phosphate => D-Fructose 1,6-bisphosphate. ATP + D-Fructose 6-phosphate <=> ADP + D-Fructose 1,6-bisphosphate (R00756, EC 2.7.1.11). Catalysed by 6-phosphofructokinase 1: pfkA (H9Q81_00670).
(4) D-Fructose 1,6-bisphosphate <=> D-Glyceraldehyde 3-phosphate. D-Fructose 1,6-bisphosphate <=> Glycerone phosphate + D-Glyceraldehyde 3-phosphate (R01068, EC 4.1.2.13). Catalysed by fructose-bisphosphate aldolase, class II: H9Q81_02115.

[Further reactions]
  2-Dehydro-3-deoxy-6-phospho-D-gluconate <=> D-Glyceraldehyde 3-phosphate + Pyruvate (R05605, EC 4.1.2.14). Catalysed by 2-dehydro-3-deoxyphosphogluconate aldolase / (4S)-4-hydroxy-2-oxoglutarate aldolase: H9Q81_07695.
  D-Ribose 5-phosphate <=> 5-Phospho-alpha-D-ribose 1-diphosphate. ATP + D-Ribose 5-phosphate <=> AMP + 5-Phospho-alpha-D-ribose 1-diphosphate (R01049, EC 2.7.6.1). Catalysed by ribose-phosphate pyrophosphokinase: H9Q81_00060.
  D-Fructose 1,6-bisphosphate => D-Fructose 6-phosphate. D-Fructose 1,6-bisphosphate + H2O <=> D-Fructose 6-phosphate + Orthophosphate (R00762, EC 3.1.3.11). Catalysed by fructose-1,6-bisphosphatase II: glpX (H9Q81_04660); fructose-1,6-bisphosphatase III: H9Q81_01950.
  alpha-D-Glucose 6-phosphate <=> beta-D-Fructose 6-phosphate (R02740, EC 5.3.1.9). Catalysed by glucose-6-phosphate isomerase: H9Q81_07595.
  D-Ribose <=> D-Ribose 5-phosphate. ATP + D-Ribose <=> ADP + D-Ribose 5-phosphate (R01051, EC 2.7.1.15). Catalysed by ribokinase: rbsK (H9Q81_08305), rbsK (H9Q81_08330).
  alpha-D-Ribose 1-phosphate <=> D-Ribose 5-phosphate (R01057, EC 5.4.2.2, 5.4.2.7). Catalysed by phosphoglucomutase: H9Q81_01990; phosphopentomutase: H9Q81_00105.
  2-Deoxy-D-ribose 1-phosphate <=> 2-Deoxy-D-ribose 5-phosphate (R02749, EC 5.4.2.7). Catalysed by phosphopentomutase: H9Q81_00105.
  2-Deoxy-D-ribose 5-phosphate <=> D-Glyceraldehyde 3-phosphate. 2-Deoxy-D-ribose 5-phosphate <=> D-Glyceraldehyde 3-phosphate + Acetaldehyde (R01066, EC 4.1.2.4). Catalysed by deoxyribose-phosphate aldolase: deoC (H9Q81_00110).
  Deoxyribose <=> 2-Deoxy-D-ribose 5-phosphate. 2-Deoxy-D-ribose 5-phosphate + ADP <=> Deoxyribose + ATP (R02750, EC 2.7.1.15). Catalysed by ribokinase: rbsK.

[Modules complete in this genome]
  PRPP biosynthesis, ribose-5P => PRPP (M00005)
